MapMan bin: Protein homeostasis > ubiquitin-proteasome system > 26S proteasome > 20S core particle
Species: Secale cereale
Database: MapMan bin assignment (PLAZA 5.0)
Identifier: 19.2.5.1
Parent bin: Protein homeostasis > ubiquitin-proteasome system > 26S proteasome
Child terms with annotated genes: Protein homeostasis > ubiquitin-proteasome system > 26S proteasome > 20S core particle > alpha-type components (16); Protein homeostasis > ubiquitin-proteasome system > 26S proteasome > 20S core particle > beta-type components (15)

Protein homeostasis > ubiquitin-proteasome system > 26S proteasome > 20S core particle > alpha-type components (16):
GWHGASIY004014, GWHGASIY007350, GWHGASIY015925, GWHGASIY019800, GWHGASIY021541, GWHGASIY021559, GWHGASIY025093, GWHGASIY027084, GWHGASIY027527, GWHGASIY028346, GWHGASIY030907, GWHGASIY037390, GWHGASIY037506, GWHGASIY038898, GWHGASIY039089, GWHGASIY042223

Protein homeostasis > ubiquitin-proteasome system > 26S proteasome > 20S core particle > beta-type components (15):
- GWHGASIY001601
- GWHGASIY001628
- GWHGASIY006325
- GWHGASIY013591
- GWHGASIY018231
- GWHGASIY019123
- GWHGASIY021786
- GWHGASIY021910
- GWHGASIY021912
- GWHGASIY027061
- GWHGASIY027210
- GWHGASIY031379
- GWHGASIY031501
- GWHGASIY036159
- GWHGASIY036487
